Purine nucleoside salvage in Dietzia natronolimnaea

Class: Purine metabolism. Proteins placed by automatic annotation (unreviewed entries).

Member: purine-nucleoside phosphorylase (EC 2.4.2.1). Genes: CEY15_07005 (A0A2A2WQZ9)
  a purine 2'-deoxy-D-ribonucleoside + phosphate = a purine nucleobase + 2-deoxy-alpha-D-ribose 1-phosphate [RHEA:36431]
